Pathway: Selenocompound metabolism - Bordetella flabilis
KEGG pathway bfz00450
Organism: Bordetella flabilis (Prokaryotes > Bacteria > Betaproteobacteria > Bordetella)
Genes are placed on KEGG's reference pathway by orthology. The organism may not use every step.
Class: Metabolism > Metabolism of other amino acids

[Reactions]
  Hydrogen selenide => Selenophosphoric acid. ATP + Hydrogen selenide + H2O <=> AMP + Selenophosphoric acid + Orthophosphate (R03595, EC 2.7.9.3). Catalysed by selenide, water dikinase: BAU07_24525.
  Selenate => Adenylyl selenate. ATP + Selenate <=> Diphosphate + Adenylyl selenate (R04929, EC 2.7.7.4). Catalysed by sulfate adenylyltransferase subunit 1: BAU07_08405; sulfate adenylyltransferase subunit 2: BAU07_08400.
  L-Selenocystathionine => Selenohomocysteine. L-Selenocystathionine + H2O <=> Selenohomocysteine + Ammonia + Pyruvate (R04941, EC 4.4.1.13). Catalysed by cysteine-S-conjugate beta-lyase: BAU07_00430, BAU07_12680, BAU07_12900, BAU07_13630.
  Selenohomocysteine => L-Selenomethionine. Selenohomocysteine + 5-Methyltetrahydropteroyltri-L-glutamate <=> L-Selenomethionine + Tetrahydropteroyltri-L-glutamate (R09365, EC 2.1.1.13, 2.1.1.14). Catalysed by 5-methyltetrahydrofolate--homocysteine methyltransferase: BAU07_23575; 5-methyltetrahydropteroyltriglutamate--homocysteine methyltransferase: BAU07_03855, BAU07_17010.
  L-Selenomethionine => Selenomethionyl-tRNA(Met). ATP + L-Selenomethionine + tRNA(Met) <=> AMP + Diphosphate + Selenomethionyl-tRNA(Met) (R04773, EC 6.1.1.10). Catalysed by methionyl-tRNA synthetase: metG (BAU07_02590).
  Selenite => Hydrogen selenide. Hydrogen selenide + 3 NADP+ + 3 H2O <=> Selenite + 3 NADPH + 5 H+ (R03596, EC 1.8.1.9). Catalysed by thioredoxin reductase (NADPH): BAU07_06885.
  Methylselenic acid => Methaneselenol. 2 NADPH + 2 H+ + Methylselenic acid <=> 2 NADP+ + 2 H2O + Methaneselenol (R09372, EC 1.8.1.9). Catalysed by thioredoxin reductase (NADPH): BAU07_06885.
